# Fanconi anemia pathway - Chrysoperla carnea
KEGG pathway ccrn03460
Organism: Chrysoperla carnea (Eukaryotes > Animals > Insects > other Insecta)
The steps and any description are KEGG's general ones. This genome's genes are matched to them by orthology.
Class: Genetic Information Processing > Replication and repair

The Fanconi anemia pathway is required for the efficient repair of damaged DNA, especially interstrand cross-links (ICLs). DNA ICL is directly recognized by FANCM and associated proteins, that recruit the FA core complex. The FA core complex monoubiquitinates FANCD2 and FANCI. The monoubiquitinated FANCD2/FANCI becomes an active form and interacts with a series of DNA repair proteins and facilitates downstream repair pathways. Fanconi anemia is caused by mutations in one of at least 13 FA genes and is characterized by congenital growth abnormalities, bone marrow failure and cancer predisposition.

## Interactions and regulation (reference wiring, genes placed by orthology)
Key: -> activation, -| inhibition, => induced expression, =| repressed expression, --- binding, -+- dissociation, ..> indirect effect, -/- lost interaction, ... state change.
mei-41 phosphorylates FANCI
123291582 [WDR48] -| Fancl
The complex of Fancl + 123291025 [UBE2T] + 123296546 [APITD1]/123297562 [STRA13] ubiquitinates FANCI and Fancd2
the complex of Blm + 123300250 [RMI1] + Top3alpha/Top3beta --- RpA-70/RPA2/123301634 [RPA3]

## Genes
mei-41 (123298863): serine/threonine-protein kinase ATR [K06640; EC 2.7.11.1]
123296546: centromere protein S-like [K11511]
123297562: centromere protein X-like [K15360]
Fancl (123300544): E3 ubiquitin-protein ligase FANCL [K10606; EC 2.3.2.27]
123291582: WD repeat-containing protein 48 homolog [K15361]
123291025: ubiquitin-conjugating enzyme E2 T-like [K13960; EC 2.3.2.23]
FANCI (123298805): Fanconi anemia group I protein homolog [K10895]
Fancd2 (123306052): Fanconi anemia group D2 protein homolog [K10891]
123303073: DNA repair protein RAD51 homolog 3-like [K10870]
spn-A (123292240): DNA repair protein RAD51 homolog 1 [K04482]
Mlh1 (123300974): DNA mismatch repair protein Mlh1 [K08734]
Pms2 (123297612): mismatch repair endonuclease PMS2 [K10858]
Rev1 (123294027): LOW QUALITY PROTEIN: DNA repair protein Rev1 [K03515; EC 2.7.7.-]
DNApol-eta (123291597): DNApol-eta [K03509; EC 2.7.7.7]
PolI (123292180): DNA polymerase iota [K03510; EC 2.7.7.7]
123300250: recQ-mediated genome instability protein 1-like [K10990]
Top3alpha (123294916): DNA topoisomerase 3-alpha [K03165; EC 5.6.2.1]
Top3beta (123297290): DNA topoisomerase 3-beta-1 [K03165; EC 5.6.2.1]
Blm (123291551): Bloom syndrome protein homolog [K10901; EC 5.6.2.4]
RpA-70 (123305254): replication protein A 70 kDa DNA-binding subunit [K07466]
RPA2 (123295556): replication protein A 32 kDa subunit-B [K10739]
123301634: replication protein A 14 kDa subunit-like [K10740]
mms4 (123298806): crossover junction endonuclease EME1 [K10882; EC 3.1.22.-]
mei-9 (123296332): DNA repair endonuclease XPF [K10848; EC 3.1.-.-]
Ercc1 (123305644): DNA excision repair protein ERCC-1 [K10849]
slx1 (123300277): structure-specific endonuclease subunit slx1 [K15078; EC 3.6.1.-]

## Related pathways
Mismatch repair; Homologous recombination
